Organism: Gossypium aridum. Proteins placed by automatic annotation (unreviewed entries).

Other members. Genes: Goari_011552 (A0A7J8WXN3), Goari_006317 (A0A7J8XN91), Goari_003131 (A0A7J8YC64)

Pathway: 1-deoxy-D-xylulose 5-phosphate biosynthesis (metabolic intermediate biosynthesis) in Gossypium aridum.
